# Tsfm
Organism: Rattus norvegicus (translated from human by orthology)
Evidence: text mining, prediction, high-throughput screens or automatic expansion of pathway diagrams; not curated as such by hand
Identifier: Q9QYU2
Protein name: Elongation factor Ts, mitochondrial

Text-mined or predicted regulation:
1. Spi1 induces transcription of Tsfm [ExTRI; PMID 9010239]
2. Transcription factors without a cited paper, each regulates transcription of Tsfm: Brf2 [ReMap, DoRothEA confidence D]; Ets1, Fos, Foxa1, Foxp1, Gata2, Tfap2c [PAZAR, DoRothEA confidence D]; Tp53 [ARACNe-GTEx, PAZAR, DoRothEA confidence D]